Hydrogen sulfide biosynthesis in Candidozyma duobushaemuli

Class: Sulfur metabolism. Proteins placed by automatic annotation (unreviewed entries).

Sub-pathway: sulfite from sulfate
Step 2 of 3: adenylyl-sulfate kinase (EC 2.7.1.25). Genes: CXQ87_000789 (A0A2V1AJ12)
  adenosine 5'-phosphosulfate + ATP = 3'-phosphoadenylyl sulfate + ADP + H(+) [RHEA:24152]
